Drought escape (DE) via ABA-dependent pathway

Organism: Oryza nivara
Source: Plant Reactome R-ONI-9928995

Inferred computationally, by protein orthology, from the curated rice pathway; names of forms and residue numbers follow that pathway's proteins.

Part of: Mild drought

Steps (the source gives no order; links and order are inferred where one step's product is used by another):

Step 1. Expression of bZIP23 (ABA-dependent)
Outputs: ONIVA02G33490
Location: nucleoplasm
Leads to: step 7, step 2

Step 2. Expression of TOC1 (ABA-dependent)
Outputs: ONIVA09G12440
Location: nucleoplasm
Positive regulators: ONIVA02G33490
Leads to: step 4

Step 3. Expression of Ehd2 (ABA-dependent)
Outputs: ONIVA10G09540
Location: nucleoplasm
Leads to: step 4

Step 4. Expression of florigens (ABA-dependent)
Outputs: Florigens
Location: nucleoplasm
Positive regulators: ONIVA10G09540 | ONIVA09G12440
Where:
  Florigens = any of ONIVA06G05140, ONIVA06G05130

Step 5. Expression of PhyB (ABA-dependent)
Outputs: ONIVA03G15730
Location: nucleoplasm
Inhibitors (-): ABA
Where:
  ABA = (+)-abscisate
Leads to: step 6, step 7

Step 6. Expression of Ehd1 (ABA-dependent)
Outputs: ONIVA10G11720
Location: nucleoplasm
Inhibitors (-): ONIVA03G15730

Step 7. Expression of Ghd7 (ABA-dependent)
Outputs: ONIVA01G32960
Location: nucleoplasm
Positive regulators: ONIVA03G15730
Inhibitors (-): ONIVA02G33490

Participating genes (8): ONIVA01G32960, ONIVA02G33490, ONIVA03G15730, ONIVA06G05130, ONIVA06G05140, ONIVA09G12440, ONIVA10G09540, ONIVA10G11720